Organism: Achromobacter agilis. Proteins placed by automatic annotation (unreviewed entries).

Sub-pathway: menaquinol from 1,4-dihydroxy-2-naphthoate
Step 2 of 2: demethylmenaquinone methyltransferase (EC 2.1.1.163); 2-methoxy-6-polyprenyl-1,4-benzoquinol methylase (EC 2.1.1.201). Genes: ubiE (AGI3411_03992, A0A446CMB7)
  a 2-demethylmenaquinol + S-adenosyl-L-methionine = a menaquinol + S-adenosyl-L-homocysteine + H(+) [RHEA:42640]
  a 2-methoxy-6-(all-trans-polyprenyl)benzene-1,4-diol + S-adenosyl-L-methionine = a 5-methoxy-2-methyl-3-(all-trans-polyprenyl)benzene-1,4-diol + S-adenosyl-L-homocysteine + H(+) [RHEA:28286]

Not placed at a step:
Member: 1,4-dihydroxy-2-naphthoyl-CoA synthase (EC 4.1.3.36). Genes: menB_1 (AGI3411_00792, A0A446C556)
  2-succinylbenzoyl-CoA + H(+) = 1,4-dihydroxy-2-naphthoyl-CoA + H2O [RHEA:26562]

Pathway: menaquinone biosynthesis (quinol/quinone metabolism) in Achromobacter agilis.
